Pathway: RNA polymerase - Halolamina sp. CBA1230
KEGG pathway haln03020
Organism: Halolamina sp. CBA1230 (Prokaryotes > Archaea > Methanobacteriota > Halolamina)
Projected from a reference pathway through KEGG orthologs, so not all of it need apply to this organism.
Only part of this genome's gene assignments is listed here.
Class: Genetic Information Processing > Transcription

Genes
  rpoA2 (B4589_013440): DNA-directed RNA polymerase subunit A" [K03042; EC 2.7.7.6]
  rpoB (B4589_013430): DNA-directed RNA polymerase subunit B' [K03044; EC 2.7.7.6]
  B4589_013425: DNA-directed RNA polymerase subunit B'' [K03045; EC 2.7.7.6]
  B4589_004915: DNA-directed RNA polymerase subunit D [K03047; EC 2.7.7.6]
  B4589_005475: RNA polymerase Rpb4 family protein [K03051; EC 2.7.7.6]
  B4589_004945: DNA-directed RNA polymerase subunit K [K03055; EC 2.7.7.6]
  B4589_014605: hypothetical protein [K03059; EC 2.7.7.6]
